# Other types of O-glycan biosynthesis - Nakaseomyces glabratus
KEGG pathway cgr00514
Organism: Nakaseomyces glabratus (Eukaryotes > Fungi > Ascomycetes > Saccharomycetes)
Projected from a reference pathway through KEGG orthologs, so not all of it need apply to this organism.
Class: Metabolism > Glycan biosynthesis and metabolism

O-linked glycosylation is the attachment of monosaccharides to the hydroxyl groups of amino acids, mostly serine and threonine, and is found in eukaryotes, archaea and bacteria. O-glycans exhibit diverse types of modifications where the innermost monosaccharide is N-acetylgalactosamine (map00512), mannose in mammals (map00515), and others (this map) including N-acetylglucosamine, fucose, glucose, galactose, mannose in yeast and arabinose in plants.

Reactions
* Dolichyl phosphate D-mannose + [Protein]-L-serine <=> Dolichyl phosphate + G13027 (R07620, EC 2.4.1.109). Catalysed by dolichyl-phosphate-mannose-protein mannosyltransferase: GVI51_F00627 (2887973), GVI51_J10857 (2889521), PMT2 (2889674), GVI51_K00825 (2890151), GVI51_L07051 (2890834), GVI51_L07095 (2890979), GVI51_M00121 (2891148).
* GDP-D-mannose + G13027 <=> GDP + G10737 (R09300, EC 2.4.1.-). Catalysed by alpha 1,2-mannosyltransferase: GVI51_B04499 (2886615), KRE2 (2888463), GVI51_M05423 (2891632).
* GDP-D-mannose + G10737 <=> GDP + G10842 (R09301, EC 2.4.1.-). Catalysed by alpha 1,2-mannosyltransferase: GVI51_B04499, KRE2, GVI51_M05423.
* GDP-D-mannose + G10842 <=> GDP + G10843 (R09302). Catalysed by alpha 1,3-mannosyltransferase: GVI51_C03839 (2886935).
* GDP-D-mannose + G10843 <=> GDP + G11055 (R09303, EC 2.4.1.-). Catalysed by alpha 1,3-mannosyltransferase: GVI51_C03839.
